Pathway: Integrin signaling - Pantherophis guttatus (corn snake)
KEGG pathway pgut04518
Organism: Pantherophis guttatus (corn snake) (Eukaryotes > Animals > Reptiles > Squamata)
Genes are placed on KEGG's reference pathway by orthology. The organism may not use every step.

[Interactions and regulation (reference wiring, genes placed by orthology)]
* LAMC3 group (LAMC3, LAMB4, LAMA2, LAMA1, LAMA3, LAMA5, LAMA4, LAMB1, LAMB2, LAMB3, LAMC1, LAMC2, 117673969 [LAMB2]) activates the complex of ITGB1 + ITGA3.
* VCAM1 activates the complex of ITGA9 + ITGB1.
* FN1 activates the complex of ITGB1 + ITGA5.
* FN1 activates the complex of ITGAV + ITGB1.
* COL1A2 group (COL1A2, COL1A1, COL2A1, COL4A2, COL4A1, COL4A6, COL4A5, COL4A3, COL4A4, COL6A6, COL9A2, COL9A1, COL9A3, 117656025 [COL6A], 117656046 [COL6A], 132709591 [COL6A], 132710202 [COL6A]) activates the complex of ITGB1 + ITGA1.
* LAMC3 group activates the complex of ITGB1 + ITGA1.
* COL1A2 group activates the complex of ITGA2 + ITGB1.
* LAMC3 group activates the complex of ITGA2 + ITGB1.
* CHAD activates the complex of ITGA2 + ITGB1.
* RELN activates the complex of ITGB1 + ITGA3.
* THBS3 group (THBS3, COMP, THBS2, THBS4, THBS1) activates the complex of ITGB1 + ITGA3.
* LAMC3 group activates the complex of ITGB1 + ITGA6.
* SPP1 activates the complex of ITGA9 + ITGB1.
* TNR group (TNR, TNN, TNC, 117663214 [TN]) activates the complex of ITGA9 + ITGB1.
* VCAM1 activates the complex of ITGB1 + ITGA4.
* CDH1 activates ITGB7.
* C3/117656646 [C3]/132708866 [C3] activates ITGB2.
* FGA/FGB/FGG activates ITGB2.
* FN1 activates the complex of ITGA8 + ITGB1.
* VTN activates the complex of ITGA8 + ITGB1.
* TNR group activates the complex of ITGA8 + ITGB1.
* FBN1 activates the complex of ITGB1 + ITGA5.
* 117678985 [DSPP] activates the complex of ITGB1 + ITGA5.
* SPP1 activates the complex of ITGB1 + ITGA5.
* THBS3 group activates the complex of ITGB1 + ITGA5.
* SPP1 activates the complex of ITGAV + ITGB1.
* VTN activates the complex of ITGAV + ITGB1.
* VTN activates the complex of ITGAV + ITGB3.
* FN1 activates the complex of ITGAV + ITGB3.
* VWF activates the complex of ITGAV + ITGB3.
* SPP1 activates the complex of ITGAV + ITGB3.
* COL1A2 group activates the complex of ITGA10 + ITGB1.
* COL1A2 group activates the complex of ITGA11 + ITGB1.
* LAMC3 group activates the complex of ITGB1 + ITGA7.
* LAMC3 group activates the complex of ITGA6 + ITGB4/132710983 [ITGB4].
* FN1 activates the complex of ITGA4 + ITGB7.
* FN1 activates the complex of ITGB1 + ITGA4.
* SPP1 activates the complex of ITGB1 + ITGA4.
* THBS3 group activates the complex of ITGB1 + ITGA4.
* VCAM1 activates the complex of ITGA4 + ITGB7.
* C3/117656646 [C3]/132708866 [C3] activates ITGB2.
* FGA/FGB/FGG activates ITGB2.
* VCAM1 activates ITGB2.
* FGA/FGB/FGG activates ITGB2.
* The complex of NPNT + FREM1 + FRAS1 activates the complex of ITGA8 + ITGB1.
* FN1 activates the complex of ITGA2B + ITGB3.
* VWF activates the complex of ITGA2B + ITGB3.
* THBS3 group activates the complex of ITGA2B + ITGB3.
* FGA/FGB/FGG activates the complex of ITGA2B + ITGB3.
* THBS3 group activates the complex of ITGAV + ITGB3.
* VTN activates the complex of ITGAV + ITGB5.
* IBSP activates the complex of ITGAV + ITGB5.
* SPP1 activates the complex of ITGAV + ITGB5.
* DMP1 activates the complex of ITGAV + ITGB3.
* FGA/FGB/FGG activates the complex of ITGAV + ITGB3.
* TGFB1 activates the complex of ITGAV + ITGB5.
* SPP1 activates the complex of ITGA4 + ITGB7.
* FN1 activates ITGB2.
* VTN activates the complex of ITGA2B + ITGB3.
* FN1 activates the complex of ITGB6 + ITGAV.
* TNR group activates the complex of ITGB6 + ITGAV.
* FN1 activates the complex of ITGB8 + ITGAV.
* 117678985 [DSPP] activates the complex of ITGB6 + ITGAV.
* TGFB1 activates the complex of ITGB6 + ITGAV.
* TGFB1 activates the complex of ITGB8 + ITGAV.
* CHAD group (LAMC3, CHAD, COL1A2, COL1A1, COL2A1, COL4A2, COL4A1, COL4A6, COL4A5, COL4A3, COL4A4, COL6A6, COL9A2, COL9A1, COL9A3, THBS3, COMP, THBS2, THBS4, FREM1, DMP1, FBN1, FGA, FGB, FGG, LAMB4, FN1, NPNT, LAMA2, LAMA1, TNR, TNN, TNC, IBSP, LAMA3, LAMA5, LAMA4, LAMB1, LAMB2, LAMB3, LAMC1, LAMC2, RELN, SPP1, TGFB1, THBS1, C3, VCAM1, VTN, VWF, FRAS1, CDH1, 117656025 [COL6A], 117656046 [COL6A], 132709591 [COL6A], 132710202 [COL6A], 117678985 [DSPP], 117663214 [TN], 117673969 [LAMB2], 117656646 [C3], 132708866 [C3]) activates the complex of ITGB1 group (ITGB1, ITGB2, ITGB3, ITGB4, ITGB5, ITGB6, ITGB7, ITGB8, 132710983 [ITGB4]) + ITGA11 group (ITGA11, ITGA6, ITGA1, ITGA2, ITGA2B, ITGA3, ITGA4, ITGA5, ITGA7, ITGA9, ITGAL, ITGAV, ITGA10, ITGA8).
* The complex of ITGB1 group + ITGA11 group activates FLNA/FLNB, TLN2/TLN1, VCL, PXN, ACTN1/ACTN4, FERMT2/FERMT1/FERMT3, the complex of PARVA/PARVB + LIMS1/LIMS2 + ILK, PTK2 and SRC.
* PXN activates ACTG1/ACTB.
* VCL activates ACTG1/ACTB.
* TLN2/TLN1 activates ACTG1/ACTB.
* FLNA/FLNB activates ACTG1/ACTB.
* The complex of PARVA/PARVB + LIMS1/LIMS2 + ILK activates ACTG1/ACTB and ARHGEF6.
* ARHGEF6 activates RAC1/RAC2/RAC3 and CDC42.
* CDC42 indirectly activates ACTG1/ACTB.
* RAC1/RAC2/RAC3 indirectly activates ACTG1/ACTB.
* ACTN1/ACTN4 activates ACTG1/ACTB.
* SRC activates PIK3R3 group (PIK3R3, PIK3R2, PIK3R1, PIK3CD, PIK3CA, PIK3CB, 117676805 [PIK3CA_B_D]).
* PIK3R3 group indirectly activates AKT1/AKT3/C10H19orf47.
* AKT1/AKT3/C10H19orf47 activates MTOR by phosphorylation.
* PTK2 activates PIK3R3 group.
* ILK inhibits GSK3B by phosphorylation.
* ILK activates AKT1/AKT3/C10H19orf47 by phosphorylation.
* GSK3B inhibits CTNNB1 by phosphorylation.
* CTNNB1 indirectly activates CCND1/CCND3/117663931 [CCND3].
* EGF group (EGF, VEGFC, HGF, IGF1, PDGFA, PDGFB, PGF, PDGFD, PDGFC, VEGFA, VEGFB, 117677884 [VEGFA]) activates EGFR group (EGFR, ERBB2, FLT1, FLT4, IGF1R, KDR, MET, PDGFRA, PDGFRB, 117675990 [FLT1]).
* EGFR group binds NCK2.
* NCK2 binds LIMS1/LIMS2.

[Genes]
* 117676805: phosphatidylinositol 4,5-bisphosphate 3-kinase catalytic subunit alpha isoform-like isoform X1 [K00922; EC 2.7.1.153]
* PIK3CD (117678126): phosphatidylinositol 4,5-bisphosphate 3-kinase catalytic subunit delta isoform [K00922; EC 2.7.1.153]
* PIK3CA (117678169): phosphatidylinositol 4,5-bisphosphate 3-kinase catalytic subunit alpha isoform [K00922; EC 2.7.1.153]
* PIK3CB (117678406): phosphatidylinositol 4,5-bisphosphate 3-kinase catalytic subunit beta isoform [K00922; EC 2.7.1.153]
* CTNNB1 (117656113): catenin beta 1 [K02105]
* CTNNB1 (132708869): catenin beta 1 [K02105]
* PIK3R3 (117664160): phosphatidylinositol 3-kinase regulatory subunit gamma [K02649]
* PIK3R2 (117677371): phosphatidylinositol 3-kinase regulatory subunit beta isoform X1 [K02649]
* PIK3R1 (117679253): phosphatidylinositol 3-kinase regulatory subunit alpha isoform X1 [K02649]
* GSK3B (117661883): glycogen synthase kinase-3 beta isoform X1 [K03083; EC 2.7.11.26]
* VWF (117678913): von Willebrand factor [K03900]
* FGA (117662150): fibrinogen alpha chain [K03903]
* FGB (117662117): fibrinogen beta chain [K03904]
* FGG (117662118): fibrinogen gamma chain [K03905]
* 117656646: A.superbus venom factor 1-like isoform X1 [K03990]
* C3 (117675612): A.superbus venom factor 1 isoform X1 [K03990]
* 132708866: ophiophagus venom factor [K03990]
* EGF (117679942): epidermal growth factor [K04357]
* PDGFA (117673284): platelet-derived growth factor subunit A [K04359]
* EGFR (117664986): epidermal growth factor receptor isoform X1 [K04361; EC 2.7.10.1]
* PDGFRA (117662144): platelet-derived growth factor receptor alpha [K04363; EC 2.7.10.1]
* RAC1 (117678086): ras-related C3 botulinum toxin substrate 1 [K04392]
* CDC42 (117659748): cell division control protein 42 homolog isoform X1 [K04393]
* FLNA (117675501): filamin-A isoform X1 [K04437]
* AKT1 (117666051): RAC-alpha serine/threonine-protein kinase isoform X1 [K04456; EC 2.7.11.1]
* AKT3 (117671942): RAC-gamma serine\/threonine-protein kinase isoform X1 [K04456; EC 2.7.11.1]
* C10H19orf47 (117677832): RAC-beta serine\/threonine-protein kinase isoform X1 [K04456; EC 2.7.11.1]
* CCND1 (117665432): G1/S-specific cyclin-D1 [K04503]
* THBS3 (117658871): thrombospondin-3 isoform X1 [K04659]
* COMP (117668561): cartilage oligomeric matrix protein [K04659]
* THBS2 (117672041): thrombospondin-2 [K04659]
* THBS4 (117679263): thrombospondin-4 isoform X1 [K04659]
* ERBB2 (117664667): receptor tyrosine-protein kinase erbB-2 [K05083; EC 2.7.10.1]
* IGF1R (117676169): insulin-like growth factor 1 receptor isoform X1 [K05087; EC 2.7.10.1]
* PDGFRB (117655249): platelet-derived growth factor receptor beta [K05089; EC 2.7.10.1]
* FLT1 (117661708): vascular endothelial growth factor receptor 1 [K05096; EC 2.7.10.1]
* 117675990: vascular endothelial growth factor receptor kdr-like isoform X1 [K05096; EC 2.7.10.1]
* FLT4 (117655288): vascular endothelial growth factor receptor 3 isoform X1 [K05097; EC 2.7.10.1]
* KDR (117662069): vascular endothelial growth factor receptor 2 [K05098; EC 2.7.10.1]
* MET (117673589): hepatocyte growth factor receptor isoform X1 [K05099; EC 2.7.10.1]
* VEGFA (117671853): vascular endothelial growth factor A [K05448]
* VEGFB (117672326): vascular endothelial growth factor A [K05448]
* 117677884: vascular endothelial growth factor A [K05448]
* VEGFC (117680140): vascular endothelial growth factor C/D [K05449]
* PDGFD (117660925): platelet derived growth factor C/D [K05450]
* PDGFC (117674715): platelet derived growth factor C/D [K05450]
* IGF1 (117655505): insulin-like growth factor 1 [K05459]
* HGF (117675803): hepatocyte growth factor [K05460]
* LAMC1 (117661121): laminin, gamma 1 [K05635]
* LAMB1 (117659251): laminin subunit beta-1 [K05636]
* LAMA2 (117666415): laminin, alpha 1/2 [K05637]
* LAMA1 (117672658): laminin, alpha 1/2 [K05637]
* CDH1 (117671054): cadherin 1, type 1, E-cadherin [K05689]
* ACTG1 (117662974): actin, cytoplasmic 2 [K05692]
* ACTB (117676791): actin, cytoplasmic 1 [K05692]
* ACTN1 (117665578): alpha-actinin-1 isoform X4 [K05699]
* ACTN4 (117677716): alpha-actinin-4 isoform X1 [K05699]
* VCL (117676142): vinculin isoform X1 [K05700]
* SRC (117663550): proto-oncogene tyrosine-protein kinase Src isoform X1 [K05704; EC 2.7.10.2]
* FN1 (117675111): fibronectin isoform X1 [K05717]
* ITGAL (117666797): integrin alpha-L [K05718]
* ITGB1 (117655280): integrin beta-1 isoform X1 [K05719]
* PTK2 (117676523): focal adhesion kinase 1 isoform X1 [K05725; EC 2.7.10.2]
* ARHGEF6 (117679573): rho guanine nucleotide exchange factor 6 isoform X1 [K05729]
* PXN (117659637): paxillin isoform X1 [K05760]
* COL1A2 (117655098): collagen type I alpha [K06236]
* COL1A1 (117664504): collagen type I alpha [K06236]
* COL4A2 (117671137): collagen alpha-2(IV) chain [K06237]
* COL4A1 (117671138): collagen alpha-1(IV) chain [K06237]
* COL4A6 (117675954): collagen alpha-6(IV) chain isoform X1 [K06237]
* COL4A5 (117675955): collagen alpha-5(IV) chain isoform X1 [K06237]
* COL4A3 (117678353): collagen alpha-3(IV) chain [K06237]
* COL4A4 (117678360): collagen alpha-4(IV) chain [K06237]
* 117656025: collagen alpha-6(VI) chain-like [K06238]
* 117656046: collagen alpha-6(VI) chain-like [K06238]
* COL6A6 (117656047): LOW QUALITY PROTEIN: collagen alpha-6(VI) chain-like [K06238]
* 132709591: collagen alpha-6(VI) chain-like [K06238]
* 132710202: collagen alpha-6(VI) chain-like [K06238]
* LAMA3 (117672710): laminin, alpha 3/5 [K06240]
* LAMA5 (117674829): laminin, alpha 3/5 [K06240]
* LAMA4 (117660869): laminin, alpha 4 [K06241]
* LAMB2 (117673968): laminin, beta 2 [K06243]
* 117673969: laminin, beta 2 [K06243]
* LAMB3 (117663838): laminin, beta 3 [K06244]
* LAMB4 (117675226): laminin, beta 4 [K06245]
* LAMC2 (117661119): laminin, gamma 2 [K06246]
* LAMC3 (117671269): laminin, gamma 3 [K06247]
* CHAD (117663084): chondroadherin [K06248]
* RELN (117675232): reelin [K06249; EC 3.4.21.-]
* SPP1 (117678939): secreted phosphoprotein 1 [K06250]
* VTN (117669793): vitronectin [K06251]
* TNR (117661181): tenascin [K06252]
* TNN (117661183): tenascin [K06252]
* 117663214: tenascin [K06252]
* TNC (117669853): tenascin [K06252]
* IBSP (117678938): integrin binding sialoprotein [K06253]
* TLN2 (117660969): talin-2 isoform X1 [K06271]
* TLN1 (117679718): talin-1 isoform X1 [K06271]
* ILK (117670870): integrin-linked protein kinase [K06272; EC 2.7.11.1]
* PARVA (117665345): alpha-parvin isoform X1 [K06275]
* PARVB (117679792): beta-parvin [K06275]
* ITGB2 (117671143): integrin beta-2 isoform X1 [K06464]
* ITGA2B (117664764): integrin alpha-IIb isoform X1 [K06476]
* ITGA1 (117679174): integrin alpha-1 [K06480]
* ITGA2 (117679178): integrin alpha-2 [K06481]
* ITGA3 (117664513): integrin alpha-3 isoform X1 [K06482]
* ITGA4 (117672216): integrin alpha-4 [K06483]
* ITGA5 (117666546): integrin alpha-5 [K06484]
* ITGA6 (117671529): integrin alpha-6 isoform X1 [K06485]
* ITGAV (117672416): integrin alpha-V [K06487]
* ITGB3 (117664728): integrin beta-3 isoform X1 [K06493]
* ITGB4 (117660501): integrin beta-4 isoform X1 [K06525]
* 132710983: integrin beta-4-like isoform X1 [K06525]
* VCAM1 (117677263): vascular cell adhesion molecule 1 [K06527]
* ITGA7 (117662854): integrin alpha-7 isoform X1 [K06583]
* ITGA8 (117655260): integrin alpha 8 [K06584]
* ITGA9 (117669288): integrin alpha 9 [K06585]
* ITGA10 (117671347): integrin alpha 10 [K06586]
* ITGA11 (117676193): integrin alpha 11 [K06587]
* ITGB5 (117669017): integrin beta-5 [K06588]
* ITGB6 (117670704): integrin beta-6 [K06589]
* ITGB7 (117666481): integrin beta-7 [K06590]
* ITGB8 (117655204): integrin beta-8 isoform X1 [K06591]
* NPNT (117679912): nephronectin [K06824]
* FBN1 (117675753): fibrillin 1 [K06825]
* MTOR (117673062): serine/threonine-protein kinase mTOR isoform X1 [K07203; EC 2.7.11.1]
* RAC2 (117655458): Ras-related C3 botulinum toxin substrate 2 [K07860]
* RAC3 (117663056): Ras-related C3 botulinum toxin substrate 3 [K07861]
* COL9A2 (117663307): collagen type IX alpha [K08131]
* COL9A1 (117674103): collagen type IX alpha [K08131]
* COL9A3 (117679394): collagen type IX alpha [K08131]
* 117663931: G1/S-specific cyclin-D3 [K10152]
* CCND3 (132711273): G1/S-specific cyclin-D3 [K10152]
* TGFB1 (117677694): transforming growth factor beta-1 [K13375]
* THBS1 (117665703): thrombospondin-1 [K16857]
* PGF (117665829): placenta growth factor [K16859]
* FERMT1 (117674351): fermitin family homolog 1 isoform X1 [K17082]
* FERMT2 (117675061): fermitin family homolog 2 isoform X1 [K17083]
* FERMT3 (117672331): fermitin family homolog 3 [K17084]
* PDGFB (117655496): platelet-derived growth factor subunit B [K17386]
* COL2A1 (117666497): collagen type II alpha [K19719]
* NCK2 (117666733): NCK adaptor protein 2 [K19862]
* DMP1 (117678937): dentin matrix acidic phosphoprotein 1 [K23328]
* LIMS1 (117666645): LIM and senescent cell antigen-like-containing domain protein 1 isoform X1 [K23354]
* LIMS2 (117678540): LIM and senescent cell antigen-like-containing domain protein 2 isoform X1 [K23354]
* FRAS1 (117673690): extracelluar matrix protein FRAS1 [K23379]
* FREM1 (117661514): FRAS1-related extracelluar matrix protein 1/2 [K23380]
* 117678985: dentin sialophosphoprotein [K23573]
* FLNB (117676694): filamin-B isoform X1 [K27392]
